Caprolactam degradation in Bipolaris sorokiniana
Subsystem of Bipolaris sorokiniana Step 82 post secure gene annotations (JorgeAEP/JorgeEspejel_MasterThesis), a genome-scale metabolic model of Bipolaris sorokiniana. It holds 5 reactions and 16 genes.

1. cyclohexanone,NADPH:oxygen oxidoreductase (6-hydroxylating 1,2-lactonizing) (R02231), EC 1.14.13.22
   NADPH + Oxygen + H+ + Cyclohexanone <=> H2O + NADP+ + epsilon-Caprolactone  (cytosol)
   Genes: COCSADRAFT_149170 or COCSADRAFT_161436
   Rhea 24071; KEGG R02231; MetaNetX MNXR107393
   Note: Included by getKEGGModelForOrganism (using HMMs)

2. epsilon-caprolactone lactonohydrolase (R03751), EC 3.1.1.17, 3.1.1.83
   H2O + epsilon-Caprolactone <=> 6-Hydroxyhexanoic acid  (cytosol)
   Genes: COCSADRAFT_310987 or COCSADRAFT_36796 or COCSADRAFT_37253
   Rhea 69051; KEGG R03751; MetaNetX MNXR108397
   Note: Included by getKEGGModelForOrganism (using HMMs)

3. 6-hydroxyhexanoate:NADP+ oxidoreductase (R05231), EC 1.1.1.2
   NADP+ + 6-Hydroxyhexanoic acid <=> NADPH + H+ + Adipate semialdehyde  (cytosol)
   Genes: COCSADRAFT_190646 or COCSADRAFT_28095 or COCSADRAFT_32054 or COCSADRAFT_41905 or COCSADRAFT_89350 or COCSADRAFT_90781 or COCSADRAFT_238671
   Rhea 31270; KEGG R05231; MetaNetX MNXR109407
   Note: Included by getKEGGModelForOrganism (using HMMs)

4. (3S)-3-hydroxyacyl-CoA hydro-lyase (R06942), EC 4.2.1.17
   H2O + 5-Carboxy-2-pentenoyl-CoA <=> (3S)-3-Hydroxyadipyl-CoA  (cytosol)
   Genes: COCSADRAFT_149660 or COCSADRAFT_149743 or COCSADRAFT_124853
   Rhea 76650; KEGG R06942; MetaNetX MNXR152450
   Note: Included by getKEGGModelForOrganism (using HMMs)

5. (S)-3-hydroxyacyl-CoA:NAD+ oxidoreductase (R06941), EC 1.1.1.35, 1.1.1.157
   NAD+ + (3S)-3-Hydroxyadipyl-CoA <=> NADH + H+ + 3-Oxoadipyl-CoA  (cytosol)
   Genes: COCSADRAFT_149660 or COCSADRAFT_202813
   Rhea 34854; KEGG R06941; MetaNetX MNXR195449
   Note: Included by getKEGGModelForOrganism (using HMMs)